N(7)-methylguanine-tRNA biosynthesis in Ramlibacter rhizophilus

Class: tRNA modification. Proteins placed by automatic annotation (unreviewed entries).

Member: tRNA (guanine(46)-N(7))-methyltransferase (EC 2.1.1.33). Genes: trmB (EZ242_05210, A0A4Z0BZ97)
  guanosine(46) in tRNA + S-adenosyl-L-methionine = N(7)-methylguanosine(46) in tRNA + S-adenosyl-L-homocysteine [RHEA:42708]
